A KEGG organism pathway
Organism: Bombus pyrosoma (Eukaryotes > Animals > Insects > Hymenoptera)
The steps and any description are KEGG's general ones. This genome's genes are matched to them by orthology.

Reaction sequence 1 (genes listed for only part of it):
(1) UDP-glucose <=> UDP-glucuronate. UDP-glucose + H2O + 2 NAD+ <=> UDP-glucuronate + 2 NADH + 2 H+ (R00286, EC 1.1.1.22). Catalysed by UDPglucose 6-dehydrogenase: sgl (122568530).
(2) UDP-glucuronate <=> beta-D-Glucuronoside. UDP-glucuronate + ROH <=> UDP + beta-D-Glucuronoside (R01383, EC 2.4.1.17). Catalysed by glucuronosyltransferase: 122566754, 122567168, 122569359, 122570484, 122572378, 122572380, 122572381.
(3) beta-D-Glucuronoside => D-Glucuronate. H2O + beta-D-Glucuronoside <=> D-Glucuronate + Alcohol (R01478, EC 3.2.1.31). Catalysed by beta-glucuronidase: 122570959.
(4) D-Glucuronate <=> L-Gulonate. L-Gulonate + NADP+ <=> D-Glucuronate + NADPH + H+ (R01481, EC 1.1.1.2). Catalysed by alcohol dehydrogenase (NADP+): 122567579, 122575214.
(5) L-Gulonate <=> 3-Dehydro-L-gulonate. L-Gulonate + NAD+ <=> 3-Dehydro-L-gulonate + NADH + H+ (R02640, EC 1.1.1.45). Catalysed by L-gulonate 3-dehydrogenase: Had1 (122573401).
(6) 3-Dehydro-L-gulonate <=> L-Xylulose. Reaction R01905. No gene is listed for this step.
(7) L-Xylulose <=> Xylitol. Xylitol + NADP+ <=> L-Xylulose + NADPH + H+ (R01904, EC 1.1.1.10). Catalysed by L-xylulose reductase: 122569234.
(8) Xylitol <=> D-Xylulose. Xylitol + NAD+ <=> D-Xylulose + NADH + H+ (R01896, EC 1.1.1.14). Catalysed by L-iditol 2-dehydrogenase: 122568597.
(9) D-Xylulose <=> D-Xylulose 5-phosphate. ATP + D-Xylulose <=> ADP + D-Xylulose 5-phosphate (R01639, EC 2.7.1.17). Catalysed by xylulokinase: 122566809.

Further reactions:
D-Glucose 1-phosphate => UDP-glucose. UTP + D-Glucose 1-phosphate <=> Diphosphate + UDP-glucose (R00289, EC 2.7.7.9). Catalysed by UTP--glucose-1-phosphate uridylyltransferase: UGP (122576762).
Xylitol <=> D-Xylose. Xylitol + NADP+ <=> D-Xylose + NADPH + H+ (R01431, EC 1.1.1.21). Catalysed by aldehyde reductase: 122575592, 122575593, 122575594, 122575595.
D-Xylose => D-Xylonolactone. D-Xylose + NADP+ <=> D-Xylonolactone + NADPH + H+ (R01430, EC 1.1.1.179). Catalysed by dihydrodiol dehydrogenase / D-xylose 1-dehydrogenase (NADP): 122572759.
D-Ribulose 5-phosphate <=> D-Xylulose 5-phosphate (R01529, EC 5.1.3.1). Catalysed by ribulose-phosphate 3-epimerase: Rpe (122572540).
D-Ribulose <=> D-Ribulose 5-phosphate. ATP + D-Ribulose <=> ADP + D-Ribulose 5-phosphate (R01526, EC 2.7.1.47). Catalysed by D-ribulokinase: 122567544.
L-Arabitol <=> L-Arabinose. L-Arabitol + NAD+ <=> L-Arabinose + NADH + H+ (R01758, EC 1.1.1.21). Catalysed by aldehyde reductase: 122575592, 122575593, 122575594, 122575595.
L-Arabitol <=> L-Arabinose. L-Arabitol + NADP+ <=> L-Arabinose + NADPH + H+ (R01759, EC 1.1.1.21). Catalysed by aldehyde reductase: 122575592, 122575593, 122575594, 122575595.

Other genes on the map:
122568316: UDP-glucosyltransferase 2-like isoform X1
122568318: UDP-glycosyltransferase UGT5-like
122568319: UDP-glycosyltransferase UGT5-like
122568320: UDP-glycosyltransferase UGT5-like

The pathway described above: Pentose and glucuronate interconversions - Bombus pyrosoma
KEGG pathway bpyo00040
Class: Metabolism > Carbohydrate metabolism

Modules complete in this genome:
Glucuronate pathway (uronate pathway) (M00014)
